EMBL GEMs Planktothrix agardhii NIVA CYA 126 8: Murein Recycling
Organism: Planktothrix agardhii NIVA CYA 126 8
30 reactions and 15 genes.
The model file names no subsystems; reactions are grouped by the subsystem or pathway that their identifiers have in BiGG, VMH, KEGG or MetaCyc, so a group may be only a fragment of its pathway.

1. D-alanine-D-alanine dipeptidase (ALAALAD), EC 3.4.13.22
   D-Alanyl-D-alanine + H2O => 2 D-Alanine  (cytosol)
   Genes: WP_042154328.1

2. Murein D,D-endopeptidase (murein5px4p) (periplasm) (MDDEP3pp)
   H2O + Two disacharide linked murein units, pentapeptide crosslinked tetrapeptide (A2pm->D-ala) (middle of chain) => Two linked disacharide pentapeptide and tetrapeptide murein units (uncrosslinked, middle of chain)  (periplasm)
   Genes: WP_042151741.1

3. Murein D,D-endopeptidase (murein4px4px4p) (periplasm) (MDDEP4pp)
   H2O + Three disacharide linked murein units (tetrapeptide crosslinked tetrapeptide (A2pm->D-ala) & tetrapeptide corsslinked tetrapeptide (A2pm->D-ala)) (middle of chain) => Three disacharide linked murein units (tetrapeptide crosslinked tetrapeptide (A2pm->D-ala), one uncrosslinked tetrapaptide) (middle of chain)  (periplasm)
   Genes: WP_042151741.1

4. Murein lytic transglycosylase (murein4px4p4p) (periplasm) (MLTGY4pp)
   Three disacharide linked murein units (tetrapeptide crosslinked tetrapeptide (A2pm->D-ala), one uncrosslinked tetrapaptide) (middle of chain) => N-Acetyl-D-glucosamine(anhydrous)N-Acetylmuramyl-tetrapeptide + Two disacharide linked murein units, tetrapeptide corsslinked tetrapeptide (A2pm->D-ala) (middle of chain)  (periplasm)
   Genes: NMG88_RS15145 [WP_042154333_1]

5. GlcNAc-anhMurNAc tetrapeptide transport in via proton symport (periplasm) (AGM4Pt2pp)
   N-Acetyl-D-glucosamine(anhydrous)N-Acetylmuramyl-tetrapeptide [periplasm] + H+ [periplasm] => N-Acetyl-D-glucosamine(anhydrous)N-Acetylmuramyl-tetrapeptide [cytosol] + H+ [cytosol]

6. N-Acetyl-D-glucosamine(anhydrous)N-Acetylmuramyl-tetrapeptide amidase (AGM4PA)
   N-Acetyl-D-glucosamine(anhydrous)N-Acetylmuramyl-tetrapeptide + H2O => L-alanine-D-glutamate-meso-2,6-diaminoheptanedioate-D-alanine + N-Acetyl-D-glucosamine(anhydrous)N-Acetylmuramic acid  (cytosol)
   Genes: WP_042151781.1

7. Tetrapeptide L,D-carboxypeptidase (4PCP)
   L-alanine-D-glutamate-meso-2,6-diaminoheptanedioate-D-alanine + H2O => L-alanine-D-glutamate-meso-2,6-diaminoheptanedioate + D-Alanine  (cytosol)
   Genes: WP_042153757.1 or NMG88_RS14630 [WP_042154462_1]

8. L-alanyl-gamma-D-glutamyl-meso-diaminopimelate hydrolase (LADGMDH)
   L-alanine-D-glutamate-meso-2,6-diaminoheptanedioate + H2O => Meso-2,6-Diaminoheptanedioate + L-alanine-D-glutamate  (cytosol)

9. L-alanyl-gamma-glutamate epimerase (ALAGLUE), EC 5.1.1.20
   L-alanine-D-glutamate <=> L-alanine-L-glutamate  (cytosol)

10. L-alanyl-gamma-L-glutamate peptidase (LALGP), EC 3.4.13.18
   L-alanine-L-glutamate + H2O => L-Alanine + L-Glutamate  (cytosol)

11. UDP-N-acetylmuramate:L-alanyl-gamma-D-glutamyl-meso-diaminopimelate-D-alanine ligase (UM4PL)
   L-alanine-D-glutamate-meso-2,6-diaminoheptanedioate-D-alanine + ATP + UDP-N-acetylmuramate => ADP + H+ + Phosphate + UDP-N-acetylmuramoyl-L-alanyl-D-gamma-glutamyl-meso-2,6-diaminopimelate-D-alanine  (cytosol)

12. UDP-N-acetylmuramoyl-L-alanyl-D-gamma-glutamyl-meso-2,6-diaminopimelate-D-alanine L,D-carboxypeptidase (UM4PCP)
   H2O + UDP-N-acetylmuramoyl-L-alanyl-D-gamma-glutamyl-meso-2,6-diaminopimelate-D-alanine => D-Alanine + UDP-N-acetylmuramoyl-L-alanyl-D-gamma-glutamyl-meso-2,6-diaminopimelate  (cytosol)
   Genes: WP_042153757.1 or NMG88_RS14630 [WP_042154462_1]

13. N-Acetyl-D-glucosamine(anhydrous)N-Acetylmuramyl beta -1,4-N-acetylglucosaminidase (AGMH)
   N-Acetyl-D-glucosamine(anhydrous)N-Acetylmuramic acid + H2O => N-Acetyl-D-glucosamine + 1,6-anhydrous-N-Acetylmuramate  (cytosol)
   Genes: WP_042154911.1

14. N-acetylglucosamine kinase (ACGAMK), EC 2.7.1.59
   N-Acetyl-D-glucosamine + ATP => N-Acetyl-D-glucosamine 6-phosphate + ADP + H+  (cytosol)

15. 1,6-anhydrous-N-Acetylmuramate kinase (ANHMK)
   1,6-anhydrous-N-Acetylmuramate + ATP + H2O => N-acetylmuramate 6-phosphate + ADP + H+  (cytosol)
   Genes: WP_042153992.1

16. N-Acetyl-D-glucosamine(anhydrous)N-Acetylmuramyl-tetrapeptide L,D-carboxypeptidase (AGM4PCP)
   N-Acetyl-D-glucosamine(anhydrous)N-Acetylmuramyl-tetrapeptide + H2O => D-Alanine + N-Acetyl-D-glucosamine(anhydrous)N-Acetylmuramyl-tripeptide  (cytosol)
   Genes: WP_042153757.1 or NMG88_RS14630 [WP_042154462_1]

17. N-Acetyl-D-glucosamine(anhydrous)N-Acetylmuramyl-tripeptide amidase (AGM3PA)
   N-Acetyl-D-glucosamine(anhydrous)N-Acetylmuramyl-tripeptide + H2O => L-alanine-D-glutamate-meso-2,6-diaminoheptanedioate + N-Acetyl-D-glucosamine(anhydrous)N-Acetylmuramic acid  (cytosol)
   Genes: WP_042151781.1

18. N-Acetyl-D-glucosamine(anhydrous)N-Acetylmuramyl-tripeptide beta -1,4-N-acetylglucosaminidase (AGM3PH)
   N-Acetyl-D-glucosamine(anhydrous)N-Acetylmuramyl-tripeptide + H2O => N-Acetyl-D-glucosamine + 1,6-anhydrous-N-Acetylmuramyl-tripeptide  (cytosol)
   Genes: WP_042154911.1

19. Anhydrous-N-Acetylmuramyl-tripeptide amidase (AM3PA)
   1,6-anhydrous-N-Acetylmuramyl-tripeptide + H2O => L-alanine-D-glutamate-meso-2,6-diaminoheptanedioate + 1,6-anhydrous-N-Acetylmuramate  (cytosol)
   Genes: WP_042151781.1

20. N-Acetyl-D-glucosamine(anhydrous)N-Acetylmuramyl-tetrapeptide beta -1,4-N-acetylglucosaminidase (AGM4PH)
   N-Acetyl-D-glucosamine(anhydrous)N-Acetylmuramyl-tetrapeptide + H2O => N-Acetyl-D-glucosamine + 1,6-anhydrous-N-Acetylmuramyl-tetrapeptide  (cytosol)
   Genes: WP_042154911.1

21. Anhydrous-N-Acetylmuramyl-tetrapeptide amidase (AM4PA)
   1,6-anhydrous-N-Acetylmuramyl-tetrapeptide + H2O => L-alanine-D-glutamate-meso-2,6-diaminoheptanedioate-D-alanine + 1,6-anhydrous-N-Acetylmuramate  (cytosol)
   Genes: WP_042151781.1

22. Anhydrous-N-Acetylmuramyl-tetrapeptide L,D-carboxypeptidase (AM4PCP)
   1,6-anhydrous-N-Acetylmuramyl-tetrapeptide + H2O => D-Alanine + 1,6-anhydrous-N-Acetylmuramyl-tripeptide  (cytosol)
   Genes: WP_042153757.1 or NMG88_RS14630 [WP_042154462_1]

23. Murein D,D-endopeptidase (murein4px4p) (periplasm) (MDDEP1pp)
   H2O + Two disacharide linked murein units, tetrapeptide corsslinked tetrapeptide (A2pm->D-ala) (middle of chain) => Two linked disacharide tetrapeptide murein units (uncrosslinked, middle of chain)  (periplasm)
   Genes: WP_042151741.1

24. Murein lytic transglycosylase (murein4p4p) (periplasm) (MLTGY1pp)
   Two linked disacharide tetrapeptide murein units (uncrosslinked, middle of chain) => 2 N-Acetyl-D-glucosamine(anhydrous)N-Acetylmuramyl-tetrapeptide  (periplasm)
   Genes: NMG88_RS15145 [WP_042154333_1]

25. Murein L,D-endopeptidase (murein3px3p) (periplasm) (MLDEP1pp)
   H2O + Two disacharide linked murein units, tripeptide crosslinked tripeptide (A2pm->A2pm) (middle of chain) => Two linked disacharide tripeptide murein units (uncrosslinked, middle of chain)  (periplasm)
   Genes: WP_027254711.1 or NMG88_RS03115 [WP_042151764_1] or sppA [WP_042152280_1] or WP_042155457.1 or WP_042155736.1 or WP_042155738.1

26. Murein lytic transglycosylase (murein3p3p) (periplasm) (MLTGY3pp)
   Two linked disacharide tripeptide murein units (uncrosslinked, middle of chain) => 2 N-Acetyl-D-glucosamine(anhydrous)N-Acetylmuramyl-tripeptide  (periplasm)
   Genes: NMG88_RS15145 [WP_042154333_1]

27. N-Acetyl-D-glucosamine(anhydrous)N-Acetylmuramyl-tripeptide amidase (periplasm) (AGM3PApp)
   N-Acetyl-D-glucosamine(anhydrous)N-Acetylmuramyl-tripeptide + H2O => L-alanine-D-glutamate-meso-2,6-diaminoheptanedioate + N-Acetyl-D-glucosamine(anhydrous)N-Acetylmuramic acid  (periplasm)
   Genes: WP_042151781.1 or WP_042156843.1

28. GlcNAc-anhMurNAc tripeptide transport in via proton symport (periplasm) (AGM3Pt2pp)
   N-Acetyl-D-glucosamine(anhydrous)N-Acetylmuramyl-tripeptide [periplasm] + H+ [periplasm] => N-Acetyl-D-glucosamine(anhydrous)N-Acetylmuramyl-tripeptide [cytosol] + H+ [cytosol]

29. Murein L,D-endopeptidase (murein5px3p) (periplasm) (MLDEP2pp)
   H2O + Two disacharide linked murein units, pentapeptide corsslinked tripeptide (A2pm->A2pm) (middle of chain) => Two linked disacharide pentapeptide and tripeptide murein units (uncrosslinked, middle of chain)  (periplasm)
   Genes: WP_027254711.1 or NMG88_RS03115 [WP_042151764_1] or sppA [WP_042152280_1] or WP_042155457.1 or WP_042155736.1 or WP_042155738.1

30. Murein lytic transglycosylase (murein4p3p) (periplasm) (MLTGY2pp)
   Two linked disacharide tetrapeptide and tripeptide murein units (uncrosslinked, middle of chain) => N-Acetyl-D-glucosamine(anhydrous)N-Acetylmuramyl-tripeptide + N-Acetyl-D-glucosamine(anhydrous)N-Acetylmuramyl-tetrapeptide  (periplasm)
   Genes: NMG88_RS15145 [WP_042154333_1]

Genes: WP_042153757.1, NMG88_RS14630, WP_042151781.1, WP_042156843.1, WP_042154911.1, WP_042154328.1, WP_042153992.1, WP_042151741.1, WP_027254711.1, NMG88_RS03115, sppA, WP_042155457.1, WP_042155736.1, WP_042155738.1, NMG88_RS15145